Chromatin organisation > post-translational histone modification > PRC1 bifunctional histone ubiquitination and methylation reader complex > associated factors
Setaria viridis, MapMan bin assignment (PLAZA 5.0)

Identifier: 12.3.6.2
Parent bin: Chromatin organisation > post-translational histone modification > PRC1 bifunctional histone ubiquitination and methylation reader complex
Child terms with annotated genes: Chromatin organisation > post-translational histone modification > PRC1 bifunctional histone ubiquitination and methylation reader complex > associated factors > methylation reader (SHL/EBS) (3); Chromatin organisation > post-translational histone modification > PRC1 bifunctional histone ubiquitination and methylation reader complex > associated factors > methylation reader (Alfin) (13); Chromatin organisation > post-translational histone modification > PRC1 bifunctional histone ubiquitination and methylation reader complex > associated factors > regulatory protein (VAL) (2)

Chromatin organisation > post-translational histone modification > PRC1 bifunctional histone ubiquitination and methylation reader complex > associated factors > methylation reader (SHL/EBS) (3):
- LOC117860507 (chromatin remodeling protein EBS)
- LOC117846186 (chromatin remodeling protein EBS)
- LOC117844894 (chromatin remodeling protein EBS)

Chromatin organisation > post-translational histone modification > PRC1 bifunctional histone ubiquitination and methylation reader complex > associated factors > methylation reader (Alfin) (13):
LOC117857881, LOC117842665, LOC117836365, LOC117847657, LOC117863517, LOC117845718, LOC117859047, LOC117850164, LOC117866684, LOC117847702, LOC117857033, LOC117849156, LOC117865788

Chromatin organisation > post-translational histone modification > PRC1 bifunctional histone ubiquitination and methylation reader complex > associated factors > regulatory protein (VAL) (2):
LOC117843562, LOC117846613
